Pyridoxal 5'-phosphate salvage in Neisseria animaloris

Class: Cofactor metabolism. Proteins placed by automatic annotation (unreviewed entries).

Sub-pathway: pyridoxal 5'-phosphate from pyridoxine 5'-phosphate
Step 1 of 1: pyridoxal 5'-phosphate synthase (EC 1.4.3.5). Genes: pdxH (NCTC12227_00683, A0A3S4YQE9)
  pyridoxine 5'-phosphate + O2 = pyridoxal 5'-phosphate + H2O2 [RHEA:15149]
  pyridoxamine 5'-phosphate + O2 + H2O = pyridoxal 5'-phosphate + H2O2 + NH4(+) [RHEA:15817]
